One subsystem of Candida_intermedia (sint-GEM), a genome-scale metabolic model of Sungouiella intermedia: 45 reactions and 26 genes.

- acetate + ATP + coenzyme A => acetyl-CoA + AMP + diphosphate in the nucleus. acetyl-CoA synthetase nuclear (EC 6.2.1.1), encoded by YAL054C or YAL054C. PMID 16857587. KEGG R00235; MetaNetX MNXR95413.
- 2-oxoglutarate + acetyl-CoA + H2O => coenzyme A + H+ + homocitrate in the nucleus. homocitrate synthase (EC 2.3.3.14), encoded by YDL131W or YDL131W. KEGG R00271; MetaNetX MNXR106445.
- acetaldehyde + H2O + NAD => acetate + 2 H+ + NADH in the mitochondrion. aldehyde dehydrogenase (acetylaldehyde, NAD) (EC 1.2.1.5), encoded by YER073W. PMID 15256563. KEGG R00710; MetaNetX MNXR95749.
- acetate + ATP + coenzyme A => acetyl-CoA + AMP + diphosphate in the mitochondrion. acetyl-CoA synthetase (EC 6.2.1.1), encoded by YAL054C or YAL054C. KEGG R00235; MetaNetX MNXR95413.
- 3-methyl-2-oxobutanoate + acetyl-CoA + H2O => 2-isopropylmalate + coenzyme A + H+ in the mitochondrion. 2-isopropylmalate synthase (EC 2.3.3.13), encoded by YNL104C or YNL104C. PMID 6090272. KEGG R01213; MetaNetX MNXR100879.
- 2 acetyl-CoA <=> acetoacetyl-CoA + coenzyme A in the mitochondrion. acetyl-CoA C-acetyltransferase (EC 2.3.1.9), encoded by YPL028W. MetaNetX MNXR95194.
- acetyl-CoA + ATP + bicarbonate => ADP + H+ + malonyl-CoA + phosphate in the mitochondrion. acetyl-Coa carboxylase (EC 6.3.4.14, 6.4.1.2), encoded by YNR016C. PMID 14761959. KEGG R00742; MetaNetX MNXR95219.
- acetyl-CoA + H2O => acetate + coenzyme A + H+ in the mitochondrion. acetyl-CoA hydrolase (EC 3.1.2.1), encoded by YBL015W. KEGG R00227; MetaNetX MNXR95363.
- acetate + succinyl-CoA <=> acetyl-CoA + succinate in the mitochondrion. succinyl-CoA:acetate CoA transferase (EC 3.1.2.1), encoded by YBL015W. PMID 19298859. MetaNetX MNXR104636.
- 2-oxoglutarate + acetyl-CoA + H2O => coenzyme A + H+ + homocitrate in the mitochondrion. homocitrate synthase (EC 2.3.3.14), encoded by YDL131W or YDL131W. MetaNetX MNXR106445.
- acetaldehyde + H2O + NADP(+) => acetate + 2 H+ + NADPH in the mitochondrion. aldehyde dehydrogenase (acetylaldehyde, NADP) (EC 1.2.1.5), encoded by YER073W. PMID 15256563. KEGG R00711; MetaNetX MNXR95750.
- H2O + indol-3-ylacetaldehyde + NAD => 2 H+ + indole-3-acetate + NADH in the mitochondrion. aldehyde dehydrogenase (indole-3-acetaldehyde, NAD) (EC 1.2.1.5), encoded by YER073W. KEGG R02678; MetaNetX MNXR95744.
- H2O + indol-3-ylacetaldehyde + NADP(+) => 2 H+ + indole-3-acetate + NADPH in the mitochondrion. aldehyde dehydrogenase (indole-3-acetaldehyde, NADP) (EC 1.2.1.5), encoded by YER073W. PMID 9675847. MetaNetX MNXR95746.
- 4-aminobutanal + H2O + NAD => gamma-aminobutyrate + 2 H+ + NADH in the mitochondrion. Aminobutyraldehyde dehydrogenase (EC 1.2.1.5), encoded by YER073W. KEGG R02549; MetaNetX MNXR95191.
- fumarate + H2O <=> (S)-malate in the mitochondrion. fumarase (EC 4.2.1.2), encoded by YPL262W. PMID 9627400. KEGG R01082; MetaNetX MNXR99705.
- (S)-malate + NAD <=> H+ + NADH + oxaloacetate in the mitochondrion. malate dehydrogenase (EC 1.1.1.37), encoded by YKL085W. PMID 9175438. KEGG R00342; MetaNetX MNXR101439.
- (S)-malate + NAD => carbon dioxide + NADH + pyruvate in the mitochondrion. malic enzyme (NAD) (EC 1.1.1.38), encoded by YKL029C. PMID 9603875, 15491864, 22851014. KEGG R00214; MetaNetX MNXR101446.
- (S)-malate + NADP(+) => carbon dioxide + NADPH + pyruvate in the mitochondrion. malic enzyme (NADP) (EC 1.1.1.38), encoded by YKL029C. PMID 9603875, 15491864, 22851014. KEGG R00214; MetaNetX MNXR101446.
- fumarate + H2O <=> (S)-malate in the cytoplasm. fumarase, cytoplasmic (EC 4.2.1.2), encoded by YPL262W. PMID 11585823, 20231875. KEGG R01082; MetaNetX MNXR99705.
- L-glycine + NAD + THF => 5,10-methylenetetrahydrofolate + ammonium + carbon dioxide + NADH in the mitochondrion. glycine cleavage system (EC 1.4.4.2, 1.8.1.4, 2.1.2.10), encoded by YAL044C and YDR019C and YFL018C and YMR189W.
- (R)-S-lactoylglutathione + H2O => (R)-lactate + glutathione + H+ in the mitochondrion. hydroxyacylglutathione hydrolase (EC 3.1.2.6), encoded by YOR040W. KEGG R01736; MetaNetX MNXR100353.
- H+ + methylglyoxal + NADPH => (S)-lactaldehyde + NADP(+) in the cytoplasm. L-lactaldehyde:NADP+ 1-oxidoreductase (EC 1.1.1.-, 1.1.1.21, 1.1.1.265, 1.1.1.283), encoded by YHR104W or YHR104W or YGL039W or YHR104W or YGL039W. PMID 12722185. KEGG R02260; MetaNetX MNXR101010.
- acetaldehyde + H2O + NADP(+) => acetate + 2 H+ + NADPH in the cytoplasm. aldehyde dehydrogenase (acetaldehyde, NADP) (EC 1.2.1.4), encoded by YER073W. PMID 15256563. KEGG R00711; MetaNetX MNXR95750.
- acetate + ATP + coenzyme A => acetyl-CoA + AMP + diphosphate in the cytoplasm. acetyl-CoA synthetase (EC 6.2.1.1), encoded by YAL054C or YAL054C. PMID 8910545. KEGG R00235; MetaNetX MNXR95413.
- 3-methyl-2-oxobutanoate + acetyl-CoA + H2O => 2-isopropylmalate + coenzyme A + H+ in the cytoplasm. 2-isopropylmalate synthase (EC 2.3.3.13), encoded by YNL104C or YNL104C. PMID 6090272. KEGG R01213; MetaNetX MNXR100879.
- 2 acetyl-CoA <=> acetoacetyl-CoA + coenzyme A in the cytoplasm. acetyl-CoA C-acetyltransferase (EC 2.3.1.9), encoded by YPL028W. MetaNetX MNXR95194.
- acetyl-CoA + ATP + bicarbonate => ADP + H+ + malonyl-CoA + phosphate in the cytoplasm. acetyl-CoA carboxylase, reaction (EC 6.3.4.14), encoded by YDL141W and YNR016C. KEGG R00742; MetaNetX MNXR95219.
- acetyl-CoA + glyoxylate + H2O => (S)-malate + coenzyme A + H+ in the cytoplasm. malate synthase (EC 2.3.3.9), encoded by YNL117W or YNL117W. KEGG R00472; MetaNetX MNXR101347.
- H2O + indol-3-ylacetaldehyde + NADP(+) => 2 H+ + indole-3-acetate + NADPH in the cytoplasm. aldehyde dehydrogenase (indole-3-acetaldehyde, NADP) (EC 1.2.1.4), encoded by YER073W. MetaNetX MNXR95746.
- acetyl-CoA + glyoxylate + H2O => (S)-malate + coenzyme A + H+ in the peroxisome. malate synthase (EC 2.3.3.9), encoded by YNL117W or YNL117W. PMID 11846793. KEGG R00472; MetaNetX MNXR101347.
- (S)-malate + NAD <=> H+ + NADH + oxaloacetate in the peroxisome. malate dehydrogenase, peroxisomal (EC 1.1.1.37), encoded by YDL078C. PMID 9175438. KEGG R00342; MetaNetX MNXR101439.
- 5,10-methenyl-THF + H2O => 5-formyltetrahydrofolic acid + H+ in the mitochondrion. tetrahydrofolate aminomethyltransferase (EC 1.4.4.2, 1.8.1.4, 2.1.2.10), encoded by YAL044C and YDR019C and YFL018C and YMR189W. MetaNetX MNXR99614.
- H+ + L-glycine + lipoamide => carbon dioxide + S(8)-aminomethyldihydrolipoamide in the mitochondrion. glycine-cleavage complex (lipoamide) (EC 1.4.4.2, 1.8.1.4, 2.1.2.10), encoded by YAL044C and YDR019C and YFL018C and YMR189W. MetaNetX MNXR100065.
- S(8)-aminomethyldihydrolipoamide + THF => 5,10-methylenetetrahydrofolate + ammonium + dihydrolipoamide in the mitochondrion. glycine-cleavage system (lipoamide) (EC 1.4.4.2, 1.8.1.4, 2.1.2.10), encoded by YAL044C and YDR019C and YFL018C and YMR189W.
- dihydrolipoamide + NAD => H+ + lipoamide + NADH in the mitochondrion. glycine-cleavage complex (lipoamide) (EC 1.2.4.2, 1.4.4.2, 1.8.1.4, 2.1.2.10, 2.3.1.61), encoded by (YAL044C and YDR019C and YFL018C and YMR189W) or (YDR148C and YFL018C and YIL125W). KEGG R01698; MetaNetX MNXR100066.
- 2-oxoglutarate + H+ + lipoamide => carbon dioxide + S(8)-succinyldihydrolipoamide in the mitochondrion. oxoglutarate dehydrogenase (lipoamide) (EC 1.2.4.2, 1.8.1.4, 2.3.1.61), encoded by YDR148C and YFL018C and YIL125W. PMID 10224250. MetaNetX MNXR95657.
- coenzyme A + S(8)-succinyldihydrolipoamide => dihydrolipoamide + succinyl-CoA in the mitochondrion. oxoglutarate dehydrogenase (dihydrolipoamide S-succinyltransferase) (EC 1.2.4.2, 1.8.1.4, 2.3.1.61), encoded by YDR148C and YFL018C and YIL125W. PMID 2178788. MetaNetX MNXR95656.
- H+ + L-glycine + lipoylprotein => carbon dioxide + S(8)-aminomethyldihydrolipoylprotein in the mitochondrion. glycine-cleavage complex (lipoylprotein) (EC 1.4.4.2, 1.8.1.4, 2.1.2.10), encoded by YAL044C and YDR019C and YFL018C and YMR189W. KEGG R03425; MetaNetX MNXR100067.
- S(8)-aminomethyldihydrolipoylprotein + THF => 5,10-methylenetetrahydrofolate + ammonium + dihydrolipoylprotein in the mitochondrion. glycine-cleavage complex (lipoylprotein) (EC 1.4.4.2, 1.8.1.4, 2.1.2.10), encoded by YAL044C and YDR019C and YFL018C and YMR189W.
- dihydrolipoylprotein + NAD => H+ + lipoylprotein + NADH in the mitochondrion. glycine-cleavage complex (lipoylprotein) (EC 1.4.4.2, 1.8.1.4, 2.1.2.10), encoded by YAL044C and YDR019C and YFL018C and YMR189W. KEGG R03815; MetaNetX MNXR100069.
- (R)-S-lactoylglutathione + H2O => (R)-lactate + glutathione + H+ in the cytoplasm. hydroxyacylglutathione hydrolase (EC 3.1.2.6), encoded by YOR040W. KEGG R01736; MetaNetX MNXR100353.
- glutathione + methylglyoxal => (R)-S-lactoylglutathione in the cytoplasm. lactoylglutathione lyase (EC 4.4.1.5), encoded by YML004C. KEGG R02530; MetaNetX MNXR100355.
- ATP + oxaloacetate => ADP + carbon dioxide + phosphoenolpyruvate in the cytoplasm. phosphoenolpyruvate carboxykinase (EC 4.1.1.49), encoded by YKR097W. KEGG R00341; MetaNetX MNXR103099.
- ADP + H+ + phosphoenolpyruvate => ATP + pyruvate in the cytoplasm. pyruvate kinase (EC 2.7.1.40), encoded by YOR347C. PMID 6185493. KEGG R00200; MetaNetX MNXR103371.
- ATP + bicarbonate + pyruvate => ADP + H+ + oxaloacetate + phosphate in the cytoplasm. pyruvate carboxylase (EC 6.4.1.1), encoded by YBR218C. KEGG R00344; MetaNetX MNXR102391.

Subsystem: Pyruvate metabolism